N-acetylneuraminate degradation in Escherichia coli O83:H1 str. NRG 857C

Class: Amino-sugar metabolism. Proteins placed by automatic annotation (unreviewed entries).

Sub-pathway: D-fructose 6-phosphate from N-acetylneuraminate
Step 1 of 5: N-acetylneuraminate lyase (EC 4.1.3.3). Genes: nanA (NRG857_15965, A0A0H3EMB3)
  aceneuramate = aldehydo-N-acetyl-D-mannosamine + pyruvate [RHEA:23296]
Step 2 of 5: N-acylmannosamine kinase (EC 2.7.1.60). Genes: nanK (NRG857_15950, A0A0H3EM31)
  an N-acyl-D-mannosamine + ATP = an N-acyl-D-mannosamine 6-phosphate + ADP + H(+) [RHEA:23832]
Step 3 of 5: N-acylglucosamine-6-phosphate 2-epimerase (EC 5.1.3.9). Genes: nanE (NRG857_15955, A0A0H3EM63)
  an N-acyl-D-glucosamine 6-phosphate = an N-acyl-D-mannosamine 6-phosphate [RHEA:23932]
Step 5 of 5: glucosamine-6-phosphate deaminase (EC 3.5.99.6). Genes: nagB (NRG857_03015, A0A0H3EEX1)
  alpha-D-glucosamine 6-phosphate + H2O = beta-D-fructose 6-phosphate + NH4(+) [RHEA:12172]
